Glutathione metabolism in Enterococcus faecalis PC1 1
Subsystem of AGORA2 Enterococcus faecalis PC1 1, a genome-scale metabolic model of Enterococcus faecalis PC1 1, version 2.01. It holds 6 reactions and 8 genes.

reaction | equation | compartment | EC | gene rule | PMID
Alanyl Aminopeptidase (Cys-Gly) | L-cysteinylglycine + Water => L-cysteine + Glycine | cytosol | 3.4.11.1, 3.4.11.2, 3.4.11.23, 3.4.13.-, 3.4.13.18 | CUI_RS03315 or CUI_RS10750 | -
Gamma-Glutamylcysteine Synthetase | ATP + L-cysteine + L-glutamate => ADP + gamma-L-Glutamyl-L-cysteine + proton + hydrogenphosphate | cytosol | 6.3.2.2 | CUI_RS09055 | -
Glutathione Synthetase | ATP + gamma-L-Glutamyl-L-cysteine + Glycine => ADP + Reduced glutathione + proton + hydrogenphosphate | cytosol | 6.3.2.3 | CUI_RS09055 | -
glutathione:NADP+ oxidoreductase (CoA-acylating) | Coenzyme A + Reduced glutathione + Nicotinamide adenine dinucleotide phosphate <=> CoA-glutathione + Nicotinamide adenine dinucleotide phosphate - reduced | cytosol | - | CUI_RS08270 or WP_002371700.1 | -
glutathione disulfide reductase | 2 Reduced glutathione + Nicotinamide adenine dinucleotide phosphate <=> Oxidized glutathione + proton + Nicotinamide adenine dinucleotide phosphate - reduced | cytosol | 1.8.1.7 | CUI_RS11595 | -
trypanothione:hydroperoxide oxidoreductase | N1,N8-Bis(glutathionyl)spermidine + Hydroperoxide <=> Water + ROH + Trypanothione disulfide | cytosol | - | WP_002356396.1 or WP_002385154.1 | -

Genes: CUI_RS03315, CUI_RS10750, CUI_RS08270, WP_002371700.1, CUI_RS09055, CUI_RS11595, WP_002356396.1, WP_002385154.1